MapMan bin: RNA biosynthesis > RNA polymerase II-dependent transcription > transcription elongation > ELONGATOR transcription elongation complex
Species: Glycine max
Database: MapMan bin assignment (MapMan store resource 533)
Identifier: 15.3.5.2
Parent bin: RNA biosynthesis > RNA polymerase II-dependent transcription > transcription elongation
Child terms with annotated genes: RNA biosynthesis > RNA polymerase II-dependent transcription > transcription elongation > ELONGATOR transcription elongation complex > component ELP1 (1); RNA biosynthesis > RNA polymerase II-dependent transcription > transcription elongation > ELONGATOR transcription elongation complex > component ELP2 (2); RNA biosynthesis > RNA polymerase II-dependent transcription > transcription elongation > ELONGATOR transcription elongation complex > component ELP3 (2); RNA biosynthesis > RNA polymerase II-dependent transcription > transcription elongation > ELONGATOR transcription elongation complex > component ELP4 (2); RNA biosynthesis > RNA polymerase II-dependent transcription > transcription elongation > ELONGATOR transcription elongation complex > component ELP5 (2); RNA biosynthesis > RNA polymerase II-dependent transcription > transcription elongation > ELONGATOR transcription elongation complex > component ELP6 (1); RNA biosynthesis > RNA polymerase II-dependent transcription > transcription elongation > ELONGATOR transcription elongation complex > associated regulatory component DRL1 (1)

RNA biosynthesis > RNA polymerase II-dependent transcription > transcription elongation > ELONGATOR transcription elongation complex > component ELP1 (1):
LOC100526992

RNA biosynthesis > RNA polymerase II-dependent transcription > transcription elongation > ELONGATOR transcription elongation complex > component ELP2 (2):
LOC100783870, LOC100806450

RNA biosynthesis > RNA polymerase II-dependent transcription > transcription elongation > ELONGATOR transcription elongation complex > component ELP3 (2):
- LOC100818764 (elongator complex protein 3)
- LOC100784961 (elongator complex protein 3)

RNA biosynthesis > RNA polymerase II-dependent transcription > transcription elongation > ELONGATOR transcription elongation complex > component ELP4 (2):
glyma.03g108600, LOC100799237

RNA biosynthesis > RNA polymerase II-dependent transcription > transcription elongation > ELONGATOR transcription elongation complex > component ELP5 (2):
LOC100794562, LOC100792556

RNA biosynthesis > RNA polymerase II-dependent transcription > transcription elongation > ELONGATOR transcription elongation complex > component ELP6 (1):
- LOC100797712 (UPF0405 protein C3orf75 homolog)

RNA biosynthesis > RNA polymerase II-dependent transcription > transcription elongation > ELONGATOR transcription elongation complex > associated regulatory component DRL1 (1):
LOC100797135
